Organism: Mus musculus (translated from human by orthology)
Evidence: text mining, prediction, high-throughput screens or automatic expansion of pathway diagrams; not curated as such by hand

Text-mined or predicted regulation:
1. Transcription factors without a cited paper, each regulates transcription of [this gene product]: Atf2, Kmt2a, Mybl2, Nr2f6, Setdb1, Sp4, Terf2, Zbtb33, Zfp384, Znf639 [ReMap, DoRothEA confidence D]; Cebpa, E2f4, Ets1, Fos, Foxa1, Gata2, Gata3, Sox2, Stat1, Tfap2c [PAZAR, DoRothEA confidence D]; Ctcf [ENCODE-distal, PAZAR, DoRothEA confidence D]; Egr1 [HOCOMOCO, PAZAR, DoRothEA confidence C]; Myc [RegNetwork, TRED, DoRothEA confidence D]; Rad21 [ENCODE-distal]
2. Phosphorylation at Ser768 by [this gene product] [REACH; PMID 32532965]

Target: Trim24
Identifier: Q64127
Protein name: Transcription intermediary factor 1-alpha